Organism: Marinomonas profundi. Proteins placed by automatic annotation (unreviewed entries).

Sub-pathway: succinate from succinyl-CoA (ligase route)
Step 1 of 1: succinate--CoA ligase (ADP-forming) (EC 6.2.1.5); succinate--CoA ligase (GDP-forming) (EC 6.2.1.4). Genes: sucC (HGG82_00725, A0A847QZ96), sucD (HGG82_00730, A0A847R2P3)
  succinate + ATP + CoA = succinyl-CoA + ADP + phosphate [RHEA:17661]
  GTP + succinate + CoA = succinyl-CoA + GDP + phosphate [RHEA:22120]

Sub-pathway: fumarate from succinate (eukaryal route)
Step 1 of 1: succinate dehydrogenase (EC 1.3.5.1). Genes: HGG82_00700 (A0A847R7A2)
  a quinone + succinate = fumarate + a quinol [RHEA:40523]

Sub-pathway: (S)-malate from fumarate
Step 1 of 1: fumarate hydratase (EC 4.2.1.2). Genes: fumC (HGG82_08625, A0A847R1P8)
  (S)-malate = fumarate + H2O [RHEA:12460]

Sub-pathway: oxaloacetate from (S)-malate (quinone route)
Step 1 of 1: malate dehydrogenase (quinone) (EC 1.1.5.4). Genes: mqo (HGG82_07035, A0A847QXR9)
  (S)-malate + a quinone = a quinol + oxaloacetate [RHEA:46012]

Sub-pathway: isocitrate from oxaloacetate
Step 1 of 2: citrate synthase (unknown stereospecificity) (EC 2.3.3.16); citrate (Si)-synthase (EC 2.3.3.1). Genes: gltA (HGG82_00685, A0A847R572)
  oxaloacetate + acetyl-CoA + H2O = citrate + CoA + H(+) [RHEA:16845]
Step 1 of 2: citrate synthase (unknown stereospecificity) (EC 2.3.3.16); citrate (Si)-synthase (EC 2.3.3.1); 2-methylcitrate synthase (EC 2.3.3.5). Genes: prpC (HGG82_02325, A0A847QUY4)
  oxaloacetate + acetyl-CoA + H2O = citrate + CoA + H(+) [RHEA:16845]
  propanoyl-CoA + oxaloacetate + H2O = (2S,3S)-2-methylcitrate + CoA + H(+) [RHEA:23780]

Not placed at a step:
Other members. Genes: sdhD (HGG82_00695, A0A847QW12)

Pathway: tricarboxylic acid cycle (carbohydrate metabolism) in Marinomonas profundi.
